EMBL GEMs Lactobacillus hayakitensis DSM 18933 JCM 14209: Butanoate metabolism
Organism: Lactobacillus hayakitensis DSM 18933 JCM 14209
3 reactions and 1 gene.
The model file names no subsystems; reactions are grouped by the subsystem or pathway that their identifiers have in BiGG, VMH, KEGG or MetaCyc, so a group may be only a fragment of its pathway.

reaction | equation | compartment | EC | gene rule | PMID
BUTKr: Butyrate kinase | ATP + Butyrate (n-C4:0) => ADP + Butanoyl phosphate | cytosol | 2.7.2.7 | - | -
PBUTT: Phosphate butyryltransferase | Butanoyl-CoA + Phosphate <=> CoA + Butanoyl phosphate | cytosol | 2.3.1.19 | WP_025022092.1 | -
HCO3E: HCO3 equilibration reaction | CO2 + H2O <=> H+ + Bicarbonate | cytosol | 4.2.1.1 | none (spontaneous) | -